Pathway: Monobactam biosynthesis - Halorubrum sp. PV6
KEGG pathway halp00261
Organism: Halorubrum sp. PV6 (Prokaryotes > Archaea > Methanobacteriota > Halorubrum)
Genes are placed on KEGG's reference pathway by orthology. The organism may not use every step.
Class: Metabolism > Biosynthesis of other secondary metabolites

Monobactams are beta-lactam antibiotics containing a monocyclic beta-lactam nucleus, which is structurally different from penicillin and cephalosporin core structures with another fused ring. This diagram shows biosynthesis of nocardicin A, a naturally occurring monobactam, via the pentapeptide formed by condensation of L-4-hydroxyphenylglycine (L-pHPG), L-arginine and L-serine. Other naturally occurring monobactams are also shown but the biosynthetic pathway is not yet fully characterized. Sulfazecin and other 3-aminomonobactamic acid derivatives are derived from serine or threonine, and tabtoxinine-beta-lactam is a phytotoxin. Aztreonam, a synthetic monobactam originally isolated as SQ 26,180 from Chromobacterium violaceum, is the first clinically used monobactam.

## Reactions
* L-Aspartate => 4-Phospho-L-aspartate. ATP + L-Aspartate <=> ADP + 4-Phospho-L-aspartate (R00480, EC 2.7.2.4). Catalysed by aspartate kinase: DOS48_13660.
* Pyruvate + L-Aspartate 4-semialdehyde => (2S,4S)-4-Hydroxy-2,3,4,5-tetrahydrodipicolinate. L-Aspartate 4-semialdehyde + Pyruvate <=> (2S,4S)-4-Hydroxy-2,3,4,5-tetrahydrodipicolinate + H2O (R10147, EC 4.3.3.7). Catalysed by 4-hydroxy-tetrahydrodipicolinate synthase: DOS48_03180, DOS48_02645.
* (2S,4S)-4-Hydroxy-2,3,4,5-tetrahydrodipicolinate => 2,3,4,5-Tetrahydrodipicolinate. 2,3,4,5-Tetrahydrodipicolinate + NAD+ + H2O <=> (2S,4S)-4-Hydroxy-2,3,4,5-tetrahydrodipicolinate + NADH + H+ (R04198, EC 1.17.1.8). Catalysed by 4-hydroxy-tetrahydrodipicolinate reductase: dapB (DOS48_03185).
* (2S,4S)-4-Hydroxy-2,3,4,5-tetrahydrodipicolinate => 2,3,4,5-Tetrahydrodipicolinate. 2,3,4,5-Tetrahydrodipicolinate + NADP+ + H2O <=> (2S,4S)-4-Hydroxy-2,3,4,5-tetrahydrodipicolinate + NADPH + H+ (R04199, EC 1.17.1.8). Catalysed by 4-hydroxy-tetrahydrodipicolinate reductase: dapB.

## Other genes on the map
* asd (DOS48_08580): aspartate-semialdehyde dehydrogenase [K00133; EC 1.2.1.11]

## Compounds on the reference map, across all species
S-Adenosyl-L-methionine; Pyruvate; L-Aspartate; Sulfate; L-Arginine; L-Serine; L-Tyrosine; L-Threonine; Adenylyl sulfate; L-Aspartate 4-semialdehyde; Isonocardicin A; 3-(4-Hydroxyphenyl)pyruvate; Nocardicin E; Nocardicin A; 4-Phospho-L-aspartate; (S)-4-Hydroxymandelate; 4-Hydroxyphenylglyoxylate; 2,3,4,5-Tetrahydrodipicolinate; N-Acetyl-L-2-amino-6-oxopimelate; L-4-Hydroxyphenylglycine; SQ 26180; Nocardicin C; Isonocardicin C; Nocardicin G; (2S,4S)-4-Hydroxy-2,3,4,5-tetrahydrodipicolinate; C20911; C20912; C20913; C20914; C20915; C20916; Tabtoxin; Tabtoxinine-beta-lactam; Isotabtoxin; Tabtoxinine-delta-lactam; N1-Acetyl-tabtoxinine-beta-lactam; Sulfazecin; MM 42842; 3alpha-Hydroxy-3-aminoacylmonobactamic acid

## Related pathways
* Alanine, aspartate and glutamate metabolism; Glycine, serine and threonine metabolism; Lysine biosynthesis; Phenylalanine, tyrosine and tryptophan biosynthesis
